Organism: Fragaria vesca
Source: PlantRegMap
Method: promoter motif matches that lie in conserved elements or pass the FunTFBS conservation filter

Targets with a functional binding site (FunTFBS) (53):
gene00645-v1.0-hybrid, gene01340-v1.0-hybrid, gene01400-v1.0-hybrid, gene01715-v1.0-hybrid, gene01896-v1.0-hybrid, gene02470-v1.0-hybrid, gene02684-v1.0-hybrid, gene04472-v1.0-hybrid, gene06313-v1.0-hybrid, gene07742-v1.0-hybrid, gene08077-v1.0-hybrid, gene09132-v1.0-hybrid, gene09133-v1.0-hybrid, gene09710-v1.0-hybrid, gene10112-v1.0-hybrid, gene11697-v1.0-hybrid, gene11769-v1.0-hybrid, gene11783-v1.0-hybrid, gene12050-v1.0-hybrid, gene13456-v1.0-hybrid, gene13574-v1.0-hybrid, gene15173-v1.0-hybrid, gene16040-v1.0-hybrid, gene16463-v1.0-hybrid, gene17041-v1.0-hybrid,
gene18140-v1.0-hybrid, gene18141-v1.0-hybrid, gene18214-v1.0-hybrid, gene18652-v1.0-hybrid, gene19027-v1.0-hybrid, gene19157-v1.0-hybrid, gene19158-v1.0-hybrid, gene19376-v1.0-hybrid, gene20913-v1.0-hybrid, gene20914-v1.0-hybrid, gene21521-v1.0-hybrid, gene21803-v1.0-hybrid, gene21812-v1.0-hybrid, gene25332-v1.0-hybrid, gene25333-v1.0-hybrid, gene25507-v1.0-hybrid, gene26782-v1.0-hybrid, gene26786-v1.0-hybrid, gene26787-v1.0-hybrid, gene27457-v1.0-hybrid, gene28181-v1.0-hybrid, gene28221-v1.0-hybrid, gene28589-v1.0-hybrid, gene28703-v1.0-hybrid, gene30522-v1.0-hybrid,
gene31204-v1.0-hybrid, gene31485-v1.0-hybrid, gene32423-v1.0-hybrid

Targets with a motif in a conserved element (831):
gene12762-v1.0-hybrid, gene26130-v1.0-hybrid, gene29713-v1.0-hybrid, gene16428-v1.0-hybrid, gene30511-v1.0-hybrid, gene08362-v1.0-hybrid, gene19865-v1.0-hybrid, gene07567-v1.0-hybrid, gene20251-v1.0-hybrid, gene03187-v1.0-hybrid, gene07703-v1.0-hybrid, gene03324-v1.0-hybrid, gene21266-v1.0-hybrid, gene31984-v1.0-hybrid, gene21213-v1.0-hybrid, gene15240-v1.0-hybrid, gene03793-v1.0-hybrid, gene31192-v1.0-hybrid, gene16780-v1.0-hybrid, gene11030-v1.0-hybrid, gene21705-v1.0-hybrid, gene05183-v1.0-hybrid, gene30914-v1.0-hybrid, gene09015-v1.0-hybrid, gene24407-v1.0-hybrid,
gene12511-v1.0-hybrid, gene17506-v1.0-hybrid, gene03876-v1.0-hybrid, gene18274-v1.0-hybrid, gene30766-v1.0-hybrid, gene28838-v1.0-hybrid, gene07892-v1.0-hybrid, gene28343-v1.0-hybrid, gene30526-v1.0-hybrid, gene08075-v1.0-hybrid, gene15234-v1.0-hybrid, gene25442-v1.0-hybrid, gene30665-v1.0-hybrid, gene11625-v1.0-hybrid, gene05781-v1.0-hybrid, gene26015-v1.0-hybrid, gene31297-v1.0-hybrid, gene14546-v1.0-hybrid, gene26423-v1.0-hybrid, gene30094-v1.0-hybrid, gene14081-v1.0-hybrid, gene27462-v1.0-hybrid, gene05755-v1.0-hybrid, gene19205-v1.0-hybrid, gene04385-v1.0-hybrid,
gene24096-v1.0-hybrid, gene29802-v1.0-hybrid, gene22809-v1.0-hybrid, gene17700-v1.0-hybrid, gene22115-v1.0-hybrid, gene10174-v1.0-hybrid, gene24369-v1.0-hybrid, gene04538-v1.0-hybrid, gene05358-v1.0-hybrid, gene03690-v1.0-hybrid, gene10624-v1.0-hybrid, gene31013-v1.0-hybrid, gene09248-v1.0-hybrid, gene31985-v1.0-hybrid, gene16286-v1.0-hybrid, gene11119-v1.0-hybrid, gene06719-v1.0-hybrid, gene31087-v1.0-hybrid, gene13950-v1.0-hybrid, gene24679-v1.0-hybrid, gene11376-v1.0-hybrid, gene05304-v1.0-hybrid, gene22410-v1.0-hybrid, gene10525-v1.0-hybrid, gene34580-v1.0-hybrid,
gene15458-v1.0-hybrid, gene22945-v1.0-hybrid, gene09805-v1.0-hybrid, gene26935-v1.0-hybrid, gene11887-v1.0-hybrid, gene06418-v1.0-hybrid, gene02485-v1.0-hybrid, gene14162-v1.0-hybrid, gene30967-v1.0-hybrid, gene15510-v1.0-hybrid, gene00274-v1.0-hybrid, gene19447-v1.0-hybrid, gene06334-v1.0-hybrid, gene16157-v1.0-hybrid, gene15168-v1.0-hybrid, gene09338-v1.0-hybrid, gene21597-v1.0-hybrid, gene23871-v1.0-hybrid, gene27851-v1.0-hybrid, gene23733-v1.0-hybrid, gene12528-v1.0-hybrid, gene30406-v1.0-hybrid, gene05698-v1.0-hybrid, gene04896-v1.0-hybrid, gene23252-v1.0-hybrid,
gene18508-v1.0-hybrid, gene07068-v1.0-hybrid, gene01659-v1.0-hybrid, gene08519-v1.0-hybrid, gene10081-v1.0-hybrid, gene18218-v1.0-hybrid, gene27778-v1.0-hybrid, gene02093-v1.0-hybrid, gene08430-v1.0-hybrid, gene23728-v1.0-hybrid, gene01207-v1.0-hybrid, gene12352-v1.0-hybrid, gene21431-v1.0-hybrid, gene28949-v1.0-hybrid, gene00540-v1.0-hybrid, gene24272-v1.0-hybrid, gene05481-v1.0-hybrid, gene29584-v1.0-hybrid, gene16994-v1.0-hybrid, gene14924-v1.0-hybrid, gene30915-v1.0-hybrid, gene26364-v1.0-hybrid, gene06696-v1.0-hybrid, gene18831-v1.0-hybrid, gene11297-v1.0-hybrid,
gene08349-v1.0-hybrid, gene13466-v1.0-hybrid, gene01569-v1.0-hybrid, gene29641-v1.0-hybrid, gene25139-v1.0-hybrid, gene00598-v1.0-hybrid, gene00903-v1.0-hybrid, gene28393-v1.0-hybrid, gene02142-v1.0-hybrid, gene00623-v1.0-hybrid, gene24654-v1.0-hybrid, gene30315-v1.0-hybrid, gene29583-v1.0-hybrid, gene14570-v1.0-hybrid, gene08580-v1.0-hybrid, gene21395-v1.0-hybrid, gene03279-v1.0-hybrid, gene27738-v1.0-hybrid, gene07912-v1.0-hybrid, gene05978-v1.0-hybrid, gene31679-v1.0-hybrid, gene19706-v1.0-hybrid, gene06869-v1.0-hybrid, gene28189-v1.0-hybrid, gene21770-v1.0-hybrid,
gene02258-v1.0-hybrid, gene00545-v1.0-hybrid, gene22755-v1.0-hybrid, gene31662-v1.0-hybrid, gene03493-v1.0-hybrid, gene21627-v1.0-hybrid, gene03647-v1.0-hybrid, gene03445-v1.0-hybrid, gene24024-v1.0-hybrid, gene20329-v1.0-hybrid, gene04894-v1.0-hybrid, gene30834-v1.0-hybrid, gene20461-v1.0-hybrid, gene28268-v1.0-hybrid, gene24880-v1.0-hybrid, gene18136-v1.0-hybrid, gene03689-v1.0-hybrid, gene12464-v1.0-hybrid, gene01492-v1.0-hybrid, gene13305-v1.0-hybrid, gene34601-v1.0-hybrid, gene30893-v1.0-hybrid, gene25718-v1.0-hybrid, gene16984-v1.0-hybrid, gene30204-v1.0-hybrid,
gene28315-v1.0-hybrid, gene08268-v1.0-hybrid, gene05826-v1.0-hybrid, gene03845-v1.0-hybrid, gene16990-v1.0-hybrid, gene19588-v1.0-hybrid, gene24433-v1.0-hybrid, gene32629-v1.0-hybrid, gene07504-v1.0-hybrid, gene22646-v1.0-hybrid, gene09606-v1.0-hybrid, gene13195-v1.0-hybrid, gene29711-v1.0-hybrid, gene05550-v1.0-hybrid, gene13166-v1.0-hybrid, gene04941-v1.0-hybrid, gene22903-v1.0-hybrid, gene13945-v1.0-hybrid, gene25490-v1.0-hybrid, gene11483-v1.0-hybrid, gene25875-v1.0-hybrid, gene28450-v1.0-hybrid, gene24054-v1.0-hybrid, gene00602-v1.0-hybrid, gene13904-v1.0-hybrid,
gene24095-v1.0-hybrid, gene09525-v1.0-hybrid, gene18188-v1.0-hybrid, gene18648-v1.0-hybrid, gene31150-v1.0-hybrid, gene10855-v1.0-hybrid, gene11266-v1.0-hybrid, gene00881-v1.0-hybrid, gene32298-v1.0-hybrid, gene24010-v1.0-hybrid, gene15113-v1.0-hybrid, gene10854-v1.0-hybrid, gene12316-v1.0-hybrid, gene11256-v1.0-hybrid, gene05926-v1.0-hybrid, gene09862-v1.0-hybrid, gene05642-v1.0-hybrid, gene25643-v1.0-hybrid, gene27209-v1.0-hybrid, gene26956-v1.0-hybrid, gene03507-v1.0-hybrid, gene32457-v1.0-hybrid, gene08695-v1.0-hybrid, gene11222-v1.0-hybrid, gene22004-v1.0-hybrid,
gene22036-v1.0-hybrid, gene24620-v1.0-hybrid, gene20966-v1.0-hybrid, gene16338-v1.0-hybrid, gene10526-v1.0-hybrid, gene23431-v1.0-hybrid, gene29864-v1.0-hybrid, gene17926-v1.0-hybrid, gene10870-v1.0-hybrid, gene07616-v1.0-hybrid, gene13176-v1.0-hybrid, gene02498-v1.0-hybrid, gene03213-v1.0-hybrid, gene13225-v1.0-hybrid, gene11375-v1.0-hybrid, gene13722-v1.0-hybrid, gene19580-v1.0-hybrid, gene27750-v1.0-hybrid, gene22075-v1.0-hybrid, gene10487-v1.0-hybrid, gene14894-v1.0-hybrid, gene11300-v1.0-hybrid, gene30201-v1.0-hybrid, gene17646-v1.0-hybrid, gene26440-v1.0-hybrid,
gene12076-v1.0-hybrid, gene30947-v1.0-hybrid, gene01630-v1.0-hybrid, gene34377-v1.0-hybrid, gene12492-v1.0-hybrid, gene01669-v1.0-hybrid, gene18107-v1.0-hybrid, gene24425-v1.0-hybrid, gene09051-v1.0-hybrid, gene06300-v1.0-hybrid, gene31428-v1.0-hybrid, gene18348-v1.0-hybrid, gene13611-v1.0-hybrid, gene07900-v1.0-hybrid, gene34335-v1.0-hybrid, gene20736-v1.0-hybrid, gene31663-v1.0-hybrid, gene03303-v1.0-hybrid, gene26124-v1.0-hybrid, gene03778-v1.0-hybrid, gene04481-v1.0-hybrid, gene08917-v1.0-hybrid, gene26955-v1.0-hybrid, gene26647-v1.0-hybrid, gene04883-v1.0-hybrid,
gene13211-v1.0-hybrid, gene19584-v1.0-hybrid, gene26054-v1.0-hybrid, gene21064-v1.0-hybrid, gene17114-v1.0-hybrid, gene05110-v1.0-hybrid, gene07963-v1.0-hybrid, gene16913-v1.0-hybrid, gene32292-v1.0-hybrid, gene15420-v1.0-hybrid, gene04790-v1.0-hybrid, gene29719-v1.0-hybrid, gene24632-v1.0-hybrid, gene21590-v1.0-hybrid, gene08632-v1.0-hybrid, gene20921-v1.0-hybrid, gene00556-v1.0-hybrid, gene26196-v1.0-hybrid, gene12123-v1.0-hybrid, gene10380-v1.0-hybrid, gene14787-v1.0-hybrid, gene05013-v1.0-hybrid, gene30694-v1.0-hybrid, gene31759-v1.0-hybrid, gene13412-v1.0-hybrid,
gene11791-v1.0-hybrid, gene16091-v1.0-hybrid, gene03575-v1.0-hybrid, gene21218-v1.0-hybrid, gene19729-v1.0-hybrid, gene25705-v1.0-hybrid, gene06133-v1.0-hybrid, gene15887-v1.0-hybrid, gene08322-v1.0-hybrid, gene23197-v1.0-hybrid, gene02694-v1.0-hybrid, gene18431-v1.0-hybrid, gene25729-v1.0-hybrid, gene32338-v1.0-hybrid, gene20965-v1.0-hybrid, gene23655-v1.0-hybrid, gene31512-v1.0-hybrid, gene33849-v1.0-hybrid, gene25122-v1.0-hybrid, gene29150-v1.0-hybrid, gene01186-v1.0-hybrid, gene21430-v1.0-hybrid, gene09651-v1.0-hybrid, gene18696-v1.0-hybrid, gene15051-v1.0-hybrid,
gene03278-v1.0-hybrid, gene16057-v1.0-hybrid, gene16092-v1.0-hybrid, gene32677-v1.0-hybrid, gene03563-v1.0-hybrid, gene15169-v1.0-hybrid, gene03729-v1.0-hybrid, gene14751-v1.0-hybrid, gene13174-v1.0-hybrid, gene10630-v1.0-hybrid, gene14806-v1.0-hybrid, gene09341-v1.0-hybrid, gene02700-v1.0-hybrid, gene27456-v1.0-hybrid, gene01258-v1.0-hybrid, gene19887-v1.0-hybrid, gene10601-v1.0-hybrid, gene11995-v1.0-hybrid, gene22944-v1.0-hybrid, gene15485-v1.0-hybrid, gene02672-v1.0-hybrid, gene09544-v1.0-hybrid, gene11021-v1.0-hybrid, gene15728-v1.0-hybrid, gene20075-v1.0-hybrid,
gene19922-v1.0-hybrid, gene29043-v1.0-hybrid, gene19590-v1.0-hybrid, gene11313-v1.0-hybrid, gene18103-v1.0-hybrid, gene01667-v1.0-hybrid, gene08448-v1.0-hybrid, gene10248-v1.0-hybrid, gene05182-v1.0-hybrid, gene07328-v1.0-hybrid, gene16968-v1.0-hybrid, gene24490-v1.0-hybrid, gene30442-v1.0-hybrid, gene09494-v1.0-hybrid, gene06451-v1.0-hybrid, gene08195-v1.0-hybrid, gene06570-v1.0-hybrid, gene21265-v1.0-hybrid, gene08542-v1.0-hybrid, gene24044-v1.0-hybrid, gene08861-v1.0-hybrid, gene17613-v1.0-hybrid, gene11389-v1.0-hybrid, gene31820-v1.0-hybrid, gene19750-v1.0-hybrid,
gene13513-v1.0-hybrid, gene29439-v1.0-hybrid, gene21040-v1.0-hybrid, gene14915-v1.0-hybrid, gene16683-v1.0-hybrid, gene34140-v1.0-hybrid, gene14913-v1.0-hybrid, gene01361-v1.0-hybrid, gene16058-v1.0-hybrid, gene21763-v1.0-hybrid, gene10536-v1.0-hybrid, gene32626-v1.0-hybrid, gene25108-v1.0-hybrid, gene06693-v1.0-hybrid, gene13254-v1.0-hybrid, gene11286-v1.0-hybrid, gene13142-v1.0-hybrid, gene01769-v1.0-hybrid, gene26538-v1.0-hybrid, gene15268-v1.0-hybrid, gene06045-v1.0-hybrid, gene16168-v1.0-hybrid, gene01378-v1.0-hybrid, gene14630-v1.0-hybrid, gene25656-v1.0-hybrid,
gene04306-v1.0-hybrid, gene03165-v1.0-hybrid, gene28471-v1.0-hybrid, gene26337-v1.0-hybrid, gene22003-v1.0-hybrid, gene27864-v1.0-hybrid, gene34695-v1.0-hybrid, gene00732-v1.0-hybrid, gene24932-v1.0-hybrid, gene08737-v1.0-hybrid, gene30747-v1.0-hybrid, gene31556-v1.0-hybrid, gene31270-v1.0-hybrid, gene03917-v1.0-hybrid, gene27464-v1.0-hybrid, gene09537-v1.0-hybrid, gene09436-v1.0-hybrid, gene12346-v1.0-hybrid, gene09148-v1.0-hybrid, gene01869-v1.0-hybrid, gene26248-v1.0-hybrid, gene28947-v1.0-hybrid, gene10379-v1.0-hybrid, gene17177-v1.0-hybrid, gene02406-v1.0-hybrid,
gene26876-v1.0-hybrid, gene11045-v1.0-hybrid, gene21415-v1.0-hybrid, gene23544-v1.0-hybrid, gene25886-v1.0-hybrid, gene27871-v1.0-hybrid, gene04197-v1.0-hybrid, gene19585-v1.0-hybrid, gene14707-v1.0-hybrid, gene23660-v1.0-hybrid, gene14440-v1.0-hybrid, gene28547-v1.0-hybrid, gene10890-v1.0-hybrid, gene05024-v1.0-hybrid, gene09646-v1.0-hybrid, gene05598-v1.0-hybrid, gene19204-v1.0-hybrid, gene10962-v1.0-hybrid, gene19444-v1.0-hybrid, gene13199-v1.0-hybrid, gene07415-v1.0-hybrid, gene15987-v1.0-hybrid, gene26950-v1.0-hybrid, gene28055-v1.0-hybrid, gene03863-v1.0-hybrid,
gene30681-v1.0-hybrid, gene23760-v1.0-hybrid, gene20651-v1.0-hybrid, gene16362-v1.0-hybrid, gene21644-v1.0-hybrid, gene21247-v1.0-hybrid, gene04414-v1.0-hybrid, gene30261-v1.0-hybrid, gene03179-v1.0-hybrid, gene11263-v1.0-hybrid, gene15603-v1.0-hybrid, gene04895-v1.0-hybrid, gene21963-v1.0-hybrid, gene25907-v1.0-hybrid, gene09478-v1.0-hybrid, gene21782-v1.0-hybrid, gene30807-v1.0-hybrid, gene28333-v1.0-hybrid, gene24619-v1.0-hybrid, gene27060-v1.0-hybrid, gene30273-v1.0-hybrid, gene08463-v1.0-hybrid, gene03708-v1.0-hybrid, gene12578-v1.0-hybrid, gene19573-v1.0-hybrid,
gene15122-v1.0-hybrid, gene18387-v1.0-hybrid, gene30796-v1.0-hybrid, gene06820-v1.0-hybrid, gene27599-v1.0-hybrid, gene10107-v1.0-hybrid, gene08265-v1.0-hybrid, gene25786-v1.0-hybrid, gene15142-v1.0-hybrid, gene09563-v1.0-hybrid, gene29569-v1.0-hybrid, gene25883-v1.0-hybrid, gene12269-v1.0-hybrid, gene27781-v1.0-hybrid, gene05557-v1.0-hybrid, gene12308-v1.0-hybrid, gene29721-v1.0-hybrid, gene25797-v1.0-hybrid, gene00876-v1.0-hybrid, gene31111-v1.0-hybrid, gene09857-v1.0-hybrid, gene11788-v1.0-hybrid, gene32303-v1.0-hybrid, gene27722-v1.0-hybrid, gene09397-v1.0-hybrid,
gene09848-v1.0-hybrid, gene04271-v1.0-hybrid, gene16137-v1.0-hybrid, gene31212-v1.0-hybrid, gene03979-v1.0-hybrid, gene03763-v1.0-hybrid, gene09435-v1.0-hybrid, gene05076-v1.0-hybrid, gene32585-v1.0-hybrid, gene28188-v1.0-hybrid, gene26055-v1.0-hybrid, gene28594-v1.0-hybrid, gene10184-v1.0-hybrid, gene18626-v1.0-hybrid, gene06588-v1.0-hybrid, gene20793-v1.0-hybrid, gene18343-v1.0-hybrid, gene26808-v1.0-hybrid, gene28957-v1.0-hybrid, gene04337-v1.0-hybrid, gene12058-v1.0-hybrid, gene32516-v1.0-hybrid, gene15487-v1.0-hybrid, gene28436-v1.0-hybrid, gene07968-v1.0-hybrid,
gene04392-v1.0-hybrid, gene17076-v1.0-hybrid, gene25796-v1.0-hybrid, gene18861-v1.0-hybrid, gene18326-v1.0-hybrid, gene03626-v1.0-hybrid, gene25978-v1.0-hybrid, gene13790-v1.0-hybrid, gene00472-v1.0-hybrid, gene27604-v1.0-hybrid, gene13104-v1.0-hybrid, gene08037-v1.0-hybrid, gene03953-v1.0-hybrid, gene15536-v1.0-hybrid, gene32409-v1.0-hybrid, gene15490-v1.0-hybrid, gene01953-v1.0-hybrid, gene28351-v1.0-hybrid, gene14901-v1.0-hybrid, gene27701-v1.0-hybrid, gene26711-v1.0-hybrid, gene32228-v1.0-hybrid, gene34972-v1.0-hybrid, gene14240-v1.0-hybrid, gene11269-v1.0-hybrid,
gene31324-v1.0-hybrid, gene30803-v1.0-hybrid, gene24362-v1.0-hybrid, gene30285-v1.0-hybrid, gene18246-v1.0-hybrid, gene09542-v1.0-hybrid, gene16798-v1.0-hybrid, gene29614-v1.0-hybrid, gene14157-v1.0-hybrid, gene23146-v1.0-hybrid, gene23903-v1.0-hybrid, gene09102-v1.0-hybrid, gene23256-v1.0-hybrid, gene07898-v1.0-hybrid, gene22700-v1.0-hybrid, gene17405-v1.0-hybrid, gene11134-v1.0-hybrid, gene26639-v1.0-hybrid, gene04198-v1.0-hybrid, gene07687-v1.0-hybrid, gene24689-v1.0-hybrid, gene00561-v1.0-hybrid, gene03639-v1.0-hybrid, gene34745-v1.0-hybrid, gene14163-v1.0-hybrid,
gene20990-v1.0-hybrid, gene26422-v1.0-hybrid, gene14474-v1.0-hybrid, gene20860-v1.0-hybrid, gene03913-v1.0-hybrid, gene26877-v1.0-hybrid, gene10938-v1.0-hybrid, gene12103-v1.0-hybrid, gene15334-v1.0-hybrid, gene01259-v1.0-hybrid, gene18681-v1.0-hybrid, gene22427-v1.0-hybrid, gene12400-v1.0-hybrid, gene31643-v1.0-hybrid, gene26478-v1.0-hybrid, gene07970-v1.0-hybrid, gene26958-v1.0-hybrid, gene14158-v1.0-hybrid, gene10576-v1.0-hybrid, gene28151-v1.0-hybrid, gene07643-v1.0-hybrid, gene29743-v1.0-hybrid, gene27886-v1.0-hybrid, gene23876-v1.0-hybrid, gene13826-v1.0-hybrid,
gene16273-v1.0-hybrid, gene12122-v1.0-hybrid, gene09174-v1.0-hybrid, gene20859-v1.0-hybrid, gene02450-v1.0-hybrid, gene11086-v1.0-hybrid, gene28948-v1.0-hybrid, gene15620-v1.0-hybrid, gene04185-v1.0-hybrid, gene25099-v1.0-hybrid, gene24732-v1.0-hybrid, gene15537-v1.0-hybrid, gene19486-v1.0-hybrid, gene11299-v1.0-hybrid, gene17787-v1.0-hybrid, gene11093-v1.0-hybrid, gene05837-v1.0-hybrid, gene03069-v1.0-hybrid, gene25809-v1.0-hybrid, gene21532-v1.0-hybrid, gene15309-v1.0-hybrid, gene28415-v1.0-hybrid, gene08785-v1.0-hybrid, gene24032-v1.0-hybrid, gene00117-v1.0-hybrid,
gene08432-v1.0-hybrid, gene14439-v1.0-hybrid, gene23863-v1.0-hybrid, gene11440-v1.0-hybrid, gene26714-v1.0-hybrid, gene21761-v1.0-hybrid, gene32089-v1.0-hybrid, gene13949-v1.0-hybrid, gene14770-v1.0-hybrid, gene21620-v1.0-hybrid, gene13953-v1.0-hybrid, gene02388-v1.0-hybrid, gene01900-v1.0-hybrid, gene02728-v1.0-hybrid, gene23352-v1.0-hybrid, gene30850-v1.0-hybrid, gene11335-v1.0-hybrid, gene29814-v1.0-hybrid, gene31086-v1.0-hybrid, gene30875-v1.0-hybrid, gene09283-v1.0-hybrid, gene07903-v1.0-hybrid, gene12479-v1.0-hybrid, gene03653-v1.0-hybrid, gene02520-v1.0-hybrid,
gene11400-v1.0-hybrid, gene10508-v1.0-hybrid, gene17879-v1.0-hybrid, gene30510-v1.0-hybrid, gene03888-v1.0-hybrid, gene23717-v1.0-hybrid, gene19891-v1.0-hybrid, gene09858-v1.0-hybrid, gene27725-v1.0-hybrid, gene30229-v1.0-hybrid, gene07939-v1.0-hybrid, gene02447-v1.0-hybrid, gene01033-v1.0-hybrid, gene11576-v1.0-hybrid, gene09076-v1.0-hybrid, gene10138-v1.0-hybrid, gene21570-v1.0-hybrid, gene31023-v1.0-hybrid, gene30860-v1.0-hybrid, gene28180-v1.0-hybrid, gene17424-v1.0-hybrid, gene26842-v1.0-hybrid, gene09020-v1.0-hybrid, gene10939-v1.0-hybrid, gene24631-v1.0-hybrid,
gene16777-v1.0-hybrid, gene08376-v1.0-hybrid, gene24561-v1.0-hybrid, gene26871-v1.0-hybrid, gene15124-v1.0-hybrid, gene20296-v1.0-hybrid, gene26957-v1.0-hybrid, gene31856-v1.0-hybrid, gene30928-v1.0-hybrid, gene23530-v1.0-hybrid, gene06018-v1.0-hybrid, gene19994-v1.0-hybrid, gene29201-v1.0-hybrid, gene08600-v1.0-hybrid, gene12769-v1.0-hybrid, gene05756-v1.0-hybrid, gene11572-v1.0-hybrid, gene22034-v1.0-hybrid, gene14288-v1.0-hybrid, gene09578-v1.0-hybrid, gene16280-v1.0-hybrid, gene23549-v1.0-hybrid, gene03717-v1.0-hybrid, gene28389-v1.0-hybrid, gene11845-v1.0-hybrid,
gene02387-v1.0-hybrid, gene24894-v1.0-hybrid, gene03302-v1.0-hybrid, gene27561-v1.0-hybrid, gene13177-v1.0-hybrid, gene09726-v1.0-hybrid, gene12518-v1.0-hybrid, gene11482-v1.0-hybrid, gene24744-v1.0-hybrid, gene13022-v1.0-hybrid, gene00583-v1.0-hybrid, gene14239-v1.0-hybrid, gene25920-v1.0-hybrid, gene10056-v1.0-hybrid, gene34391-v1.0-hybrid, gene20864-v1.0-hybrid, gene11610-v1.0-hybrid, gene08962-v1.0-hybrid, gene30456-v1.0-hybrid, gene29451-v1.0-hybrid, gene19226-v1.0-hybrid, gene30382-v1.0-hybrid, gene19490-v1.0-hybrid, gene00744-v1.0-hybrid, gene05093-v1.0-hybrid,
gene17971-v1.0-hybrid, gene26285-v1.0-hybrid, gene22205-v1.0-hybrid, gene31055-v1.0-hybrid, gene25785-v1.0-hybrid, gene14424-v1.0-hybrid, gene03969-v1.0-hybrid, gene21367-v1.0-hybrid, gene00641-v1.0-hybrid, gene03508-v1.0-hybrid, gene32657-v1.0-hybrid, gene28552-v1.0-hybrid, gene29283-v1.0-hybrid, gene04480-v1.0-hybrid, gene23111-v1.0-hybrid, gene13762-v1.0-hybrid, gene25675-v1.0-hybrid, gene12425-v1.0-hybrid, gene20730-v1.0-hybrid, gene15984-v1.0-hybrid, gene26325-v1.0-hybrid, gene11761-v1.0-hybrid, gene03973-v1.0-hybrid, gene08485-v1.0-hybrid, gene02670-v1.0-hybrid,
gene31845-v1.0-hybrid, gene15222-v1.0-hybrid, gene15315-v1.0-hybrid, gene26179-v1.0-hybrid, gene23980-v1.0-hybrid, gene18778-v1.0-hybrid, gene02228-v1.0-hybrid, gene10038-v1.0-hybrid, gene09385-v1.0-hybrid, gene29738-v1.0-hybrid, gene31205-v1.0-hybrid, gene19634-v1.0-hybrid, gene16656-v1.0-hybrid, gene08825-v1.0-hybrid, gene24324-v1.0-hybrid, gene23468-v1.0-hybrid, gene02045-v1.0-hybrid, gene32350-v1.0-hybrid, gene15895-v1.0-hybrid, gene20462-v1.0-hybrid, gene11996-v1.0-hybrid, gene09498-v1.0-hybrid, gene32199-v1.0-hybrid, gene02575-v1.0-hybrid, gene29739-v1.0-hybrid,
gene14624-v1.0-hybrid, gene11777-v1.0-hybrid, gene31579-v1.0-hybrid, gene05693-v1.0-hybrid, gene25633-v1.0-hybrid, gene30882-v1.0-hybrid, gene28208-v1.0-hybrid, gene23498-v1.0-hybrid, gene03276-v1.0-hybrid, gene24310-v1.0-hybrid, gene20154-v1.0-hybrid, gene08599-v1.0-hybrid, gene11555-v1.0-hybrid, gene18435-v1.0-hybrid, gene15221-v1.0-hybrid, gene02046-v1.0-hybrid, gene02257-v1.0-hybrid, gene00230-v1.0-hybrid, gene22202-v1.0-hybrid, gene06731-v1.0-hybrid, gene24474-v1.0-hybrid, gene09755-v1.0-hybrid, gene13299-v1.0-hybrid, gene16695-v1.0-hybrid, gene08652-v1.0-hybrid,
gene10164-v1.0-hybrid, gene16767-v1.0-hybrid, gene21937-v1.0-hybrid, gene34637-v1.0-hybrid, gene09508-v1.0-hybrid, gene07688-v1.0-hybrid, gene16806-v1.0-hybrid, gene01761-v1.0-hybrid, gene05275-v1.0-hybrid, gene29438-v1.0-hybrid, gene31794-v1.0-hybrid, gene02238-v1.0-hybrid, gene11762-v1.0-hybrid, gene32690-v1.0-hybrid, gene24405-v1.0-hybrid, gene26519-v1.0-hybrid, gene14123-v1.0-hybrid, gene05549-v1.0-hybrid, gene32527-v1.0-hybrid, gene24882-v1.0-hybrid, gene12685-v1.0-hybrid, gene09811-v1.0-hybrid, gene21993-v1.0-hybrid, gene27474-v1.0-hybrid, gene10243-v1.0-hybrid,
gene04222-v1.0-hybrid, gene22529-v1.0-hybrid, gene23720-v1.0-hybrid, gene03862-v1.0-hybrid, gene31427-v1.0-hybrid, gene07709-v1.0-hybrid

Regulon: gene11442-v1.0-hybrid targets
